LPS core biosynthesis in Vibrio sagamiensis NBRC 104589

Class: Bacterial outer membrane biogenesis. Proteins placed by automatic annotation (unreviewed entries).

Member: D-glycero-beta-D-manno-heptose 1-phosphate adenylyltransferase (EC 2.7.7.70); D-glycero-beta-D-manno-heptose-7-phosphate kinase (EC 2.7.1.167). Genes: hldE (VSA01S_03660, A0A511QAD4)
  D-glycero-beta-D-manno-heptose 1-phosphate + ATP + H(+) = ADP-D-glycero-beta-D-manno-heptose + diphosphate [RHEA:27465]
  D-glycero-beta-D-manno-heptose 7-phosphate + ATP = D-glycero-beta-D-manno-heptose 1,7-bisphosphate + ADP + H(+) [RHEA:27473]
Member: lipid IVA 3-deoxy-D-manno-octulosonic acid transferase (EC 2.4.99.12). Genes: VSA01S_21710 (A0A511QFI3)
  lipid IVA (E. coli) + CMP-3-deoxy-beta-D-manno-octulosonate = alpha-Kdo-(2->6)-lipid IVA (E. coli) + CMP + H(+) [RHEA:28066]
Member: 3-deoxy-D-manno-octulosonic acid kinase (EC 2.7.1.166). Genes: kdkA (VSA01S_21610, A0A511QFH5)
  an alpha-Kdo-(2->6)-lipid IVA + ATP = a 4-O-phospho-alpha-Kdo-(2->6)-lipid IVA + ADP + H(+) [RHEA:74271]
